IMP biosynthesis via de novo pathway in Pseudidiomarina atlantica

Class: Purine metabolism. Proteins placed by automatic annotation (unreviewed entries).

Sub-pathway: IMP from 5-formamido-1-(5-phospho-D-ribosyl)imidazole-4-carboxamide
Step 1 of 1: IMP cyclohydrolase (EC 3.5.4.10); phosphoribosylaminoimidazolecarboxamide formyltransferase (EC 2.1.2.3). Genes: purH (IDAT_04540, A0A094L3R8)
  IMP + H2O = 5-formamido-1-(5-phospho-D-ribosyl)imidazole-4-carboxamide [RHEA:18445]
  (6R)-10-formyltetrahydrofolate + 5-amino-1-(5-phospho-beta-D-ribosyl)imidazole-4-carboxamide = 5-formamido-1-(5-phospho-D-ribosyl)imidazole-4-carboxamide + (6S)-5,6,7,8-tetrahydrofolate [RHEA:22192]

Sub-pathway: N(1)-(5-phospho-D-ribosyl)glycinamide from 5-phospho-alpha-D-ribose 1-diphosphate
Step 1 of 2: amidophosphoribosyltransferase (EC 2.4.2.14). Genes: purF (IDAT_08405, A0A094ISE0)
  5-phospho-beta-D-ribosylamine + L-glutamate + diphosphate = 5-phospho-alpha-D-ribose 1-diphosphate + L-glutamine + H2O [RHEA:14905]
Step 2 of 2: phosphoribosylamine--glycine ligase (EC 6.3.4.13). Genes: purD (IDAT_04530, A0A094J9P6)
  5-phospho-beta-D-ribosylamine + glycine + ATP = N(1)-(5-phospho-beta-D-ribosyl)glycinamide + ADP + phosphate + H(+) [RHEA:17453]

Sub-pathway: N(2)-formyl-N(1)-(5-phospho-D-ribosyl)glycinamide from N(1)-(5-phospho-D-ribosyl)glycinamide (10-formyl THF route)
Step 1 of 1: phosphoribosylglycinamide formyltransferase 1 (EC 2.1.2.2). Genes: purN (IDAT_06250, A0A094INV3)
  N(1)-(5-phospho-beta-D-ribosyl)glycinamide + (6R)-10-formyltetrahydrofolate = N(2)-formyl-N(1)-(5-phospho-beta-D-ribosyl)glycinamide + (6S)-5,6,7,8-tetrahydrofolate + H(+) [RHEA:15053]

Sub-pathway: 5-amino-1-(5-phospho-D-ribosyl)imidazole from N(2)-formyl-N(1)-(5-phospho-D-ribosyl)glycinamide
Step 1 of 2: phosphoribosylformylglycinamidine synthase (EC 6.3.5.3). Genes: purL (IDAT_08855, A0A094IL52)
  N(2)-formyl-N(1)-(5-phospho-beta-D-ribosyl)glycinamide + L-glutamine + ATP + H2O = 2-formamido-N(1)-(5-O-phospho-beta-D-ribosyl)acetamidine + L-glutamate + ADP + phosphate + H(+) [RHEA:17129]
Step 2 of 2: phosphoribosylformylglycinamidine cyclo-ligase (EC 6.3.3.1). Genes: purM (IDAT_06245, A0A094J896)
  2-formamido-N(1)-(5-O-phospho-beta-D-ribosyl)acetamidine + ATP = 5-amino-1-(5-phospho-beta-D-ribosyl)imidazole + ADP + phosphate + H(+) [RHEA:23032]

Sub-pathway: 5-amino-1-(5-phospho-D-ribosyl)imidazole-4-carboxylate from 5-amino-1-(5-phospho-D-ribosyl)imidazole (N5-CAIR route)
Step 1 of 2: 5-(carboxyamino)imidazole ribonucleotide synthase (EC 6.3.4.18). Genes: purK (IDAT_10785, A0A094J656)
  5-amino-1-(5-phospho-beta-D-ribosyl)imidazole + hydrogencarbonate + ATP = 5-carboxyamino-1-(5-phospho-D-ribosyl)imidazole + ADP + phosphate + 2 H(+) [RHEA:19317]
Step 2 of 2: 5-(carboxyamino)imidazole ribonucleotide mutase (EC 5.4.99.18). Genes: purE (IDAT_10790, A0A094ILM3)
  5-carboxyamino-1-(5-phospho-D-ribosyl)imidazole + H(+) = 5-amino-1-(5-phospho-D-ribosyl)imidazole-4-carboxylate [RHEA:13193]

Sub-pathway: 5-amino-1-(5-phospho-D-ribosyl)imidazole-4-carboxamide from 5-amino-1-(5-phospho-D-ribosyl)imidazole-4-carboxylate
Step 1 of 2: phosphoribosylaminoimidazolesuccinocarboxamide synthase (EC 6.3.2.6). Genes: purC (IDAT_02420, A0A094IS48)
  5-amino-1-(5-phospho-D-ribosyl)imidazole-4-carboxylate + L-aspartate + ATP = (2S)-2-[5-amino-1-(5-phospho-beta-D-ribosyl)imidazole-4-carboxamido]succinate + ADP + phosphate + 2 H(+) [RHEA:22628]
Step 2 of 2: adenylosuccinate lyase (EC 4.3.2.2). Genes: IDAT_00910 (A0A094IRD9)
  N(6)-(1,2-dicarboxyethyl)-AMP = fumarate + AMP [RHEA:16853]
  (2S)-2-[5-amino-1-(5-phospho-beta-D-ribosyl)imidazole-4-carboxamido]succinate = 5-amino-1-(5-phospho-beta-D-ribosyl)imidazole-4-carboxamide + fumarate [RHEA:23920]
